Organism: Brassica oleracea
Source: MapMan bin assignment (PLAZA 5.0)

Genes assigned to this bin (2):
- BolC3t12974H
- BolC9t59585H

MapMan bin: RNA processing > pre-mRNA splicing > spliceosome assembly and disassembly > Intron-Lariat Spliceosome (ILS) complex > component ILP1
Identifier: 16.2.7.3.1
Parent bin: RNA processing > pre-mRNA splicing > spliceosome assembly and disassembly > Intron-Lariat Spliceosome (ILS) complex
